# Glycine, serine and threonine metabolism - Athene noctua (little owl)
KEGG pathway anoc00260
Organism: Athene noctua (little owl) (Eukaryotes > Animals > Birds > Strigiformes)
Projected from a reference pathway through KEGG orthologs, so not all of it need apply to this organism.
Only part of this genome's gene assignments is listed here.
Class: Metabolism > Amino acid metabolism

[Betaine biosynthesis, choline => betaine (module M00555, complete in this genome)]
(1) Choline => Betaine aldehyde. Choline + Acceptor <=> Betaine aldehyde + Reduced acceptor (R01025, EC 1.1.99.1). Catalysed by choline dehydrogenase: CHDH (141964101).
(2) Betaine aldehyde => Betaine. Betaine aldehyde + NAD+ + H2O <=> Betaine + NADH + 2 H+ (R02565, EC 1.2.1.8). Catalysed by aldehyde dehydrogenase family 7 member A1: ALDH7A1 (141973186). Alternatively: Betaine aldehyde + NADP+ + H2O <=> Betaine + NADPH + 2 H+ (R02566, EC 1.2.1.8). Catalysed by aldehyde dehydrogenase family 7 member A1: ALDH7A1.

[Betaine metabolism, animals, betaine => glycine (module M00974, complete in this genome)]
(1) Betaine => N,N-Dimethylglycine. Betaine + L-Homocysteine <=> N,N-Dimethylglycine + L-Methionine (R02821, EC 2.1.1.5). Catalysed by betaine-homocysteine S-methyltransferase: 141973723.
(2) N,N-Dimethylglycine => Sarcosine. N,N-Dimethylglycine + Tetrahydrofolate + Electron-transferring flavoprotein <=> Sarcosine + 5,10-Methylenetetrahydrofolate + Reduced electron-transferring flavoprotein (R01565, EC 1.5.8.4). Catalysed by dimethylglycine dehydrogenase: DMGDH (141973722).
(3) Sarcosine => Glycine. Sarcosine + Tetrahydrofolate + Electron-transferring flavoprotein <=> Glycine + 5,10-Methylenetetrahydrofolate + Reduced electron-transferring flavoprotein (R00611, EC 1.5.8.3). Catalysed by sarcosine dehydrogenase: SARDH (141968785).

[Creatine pathway (module M00047, complete in this genome)]
(1) L-Arginine => Guanidinoacetate. L-Arginine + Glycine <=> L-Ornithine + Guanidinoacetate (R00565, EC 2.1.4.1). Catalysed by glycine amidinotransferase: GATM (141965511).
(2) Guanidinoacetate => Creatine. S-Adenosyl-L-methionine + Guanidinoacetate <=> S-Adenosyl-L-homocysteine + Creatine (R01883, EC 2.1.1.2). Catalysed by guanidinoacetate N-methyltransferase: GAMT (141971015).
(3) Creatine => Phosphocreatine. ATP + Creatine <=> ADP + Phosphocreatine (R01881, EC 2.7.3.2). Catalysed by creatine kinase: CKB (141961646), CKMT1A (141965623), CKMT2 (141973916).
(4) Phosphocreatine => Creatinine. Phosphocreatine <=> Creatinine + Orthophosphate (R07420). Non-enzymatic.

[Betaine degradation, bacteria, betaine => pyruvate (module M00975, partly present)]
(1) Betaine => N,N-Dimethylglycine. Reaction R13016.
(2) N,N-Dimethylglycine => Sarcosine. Reaction R01565 (DMGDH), as in step 2 of module M00974.
(3) Sarcosine => Glycine. Sarcosine + H2O + Oxygen <=> Glycine + Formaldehyde + Hydrogen peroxide (R00610, EC 1.5.3.1). Catalysed by sarcosine oxidase / L-pipecolate oxidase: PIPOX (141968194).
(4) Glycine <=> L-Serine. 5,10-Methylenetetrahydrofolate + Glycine + H2O <=> Tetrahydrofolate + L-Serine (R00945, EC 2.1.2.1). Catalysed by glycine hydroxymethyltransferase: SHMT1 (141966335), SHMT2 (141971957).
(5) L-Serine => Pyruvate. L-Serine <=> Pyruvate + Ammonia (R00220, EC 4.3.1.19). Catalysed by threonine dehydratase: 141960894.

[Serine biosynthesis, glycerate-3P => serine (module M00020, partly present)]
(1) 3-Phospho-D-glycerate <=> 3-Phosphonooxypyruvate. Reaction R01513.
(2) 3-Phosphonooxypyruvate <=> O-Phospho-L-serine. O-Phospho-L-serine + 2-Oxoglutarate <=> 3-Phosphonooxypyruvate + L-Glutamate (R04173, EC 2.6.1.52). Catalysed by phosphoserine aminotransferase: PSAT1 (141973732).
(3) O-Phospho-L-serine => L-Serine. O-Phospho-L-serine + H2O <=> L-Serine + Orthophosphate (R00582, EC 3.1.3.3). Catalysed by phosphoserine phosphatase: PSPH (141968467).

[Glycine cleavage system (module M00621, partly present)]
(1) Glycine + Lipoylprotein => [Protein]-S8-aminomethyldihydrolipoyllysine + CO2. Reaction R03425.
(2) [Protein]-S8-aminomethyldihydrolipoyllysine + Tetrahydrofolate <=> Dihydrolipoylprotein + 5,10-Methylenetetrahydrofolate + Ammonia (R04125, EC 2.1.2.10). Catalysed by glycine cleavage system T protein (aminomethyltransferase): AMT (141964236).
(3) Dihydrolipoylprotein => Lipoylprotein. Dihydrolipoylprotein + NAD+ <=> Lipoylprotein + NADH + H+ (R03815, EC 1.8.1.4). Catalysed by dihydrolipoyl dehydrogenase: DLD (141959368).
(4) From the substrate of step 2: Glycine + Tetrahydrofolate => Ammonia + 5,10-Methylenetetrahydrofolate. Glycine + Tetrahydrofolate + NAD+ <=> 5,10-Methylenetetrahydrofolate + Ammonia + CO2 + NADH + H+ (R01221, EC 1.4.1.27). Catalysed by dihydrolipoyl dehydrogenase: DLD; glycine cleavage system T protein (aminomethyltransferase): AMT; glycine cleavage system H protein: GCSH (141963775).

[Further reactions]
- Glycine => Glyoxylate. Glycine + H2O + Oxygen <=> Glyoxylate + Ammonia + Hydrogen peroxide (R00366, EC 1.4.3.3). Catalysed by D-amino-acid oxidase: DAO (141967365).
- Glycine <=> Sarcosine. S-Adenosyl-L-methionine + Glycine <=> S-Adenosyl-L-homocysteine + Sarcosine (R00367, EC 2.1.1.20). Catalysed by glycine N-methyltransferase: GNMT (141958408).
- Glycine <=> L-2-Amino-3-oxobutanoic acid. Acetyl-CoA + Glycine <=> CoA + L-2-Amino-3-oxobutanoic acid (R00371, EC 2.3.1.29). Catalysed by glycine C-acetyltransferase: GCAT (141958532).
- Aminoacetone => Methylglyoxal. Aminoacetone + H2O + Oxygen <=> Methylglyoxal + Ammonia + Hydrogen peroxide (R02529, EC 1.4.3.21, 1.4.3.4). Catalysed by monoamine oxidase: 141960113, MAOB (141971866); primary-amine oxidase: AOC2 (141970299), AOC3 (141970395).
- Glycine <=> Glyoxylate. Glycine + 2-Oxoglutarate <=> Glyoxylate + L-Glutamate (R00372, EC 2.6.1.44). Catalysed by alanine-glyoxylate transaminase / (R)-3-amino-2-methylpropionate-pyruvate transaminase: AGXT2 (141973783).
- Glycine => 5-Aminolevulinate. Succinyl-CoA + Glycine <=> 5-Aminolevulinate + CoA + CO2 (R00830, EC 2.3.1.37). Catalysed by 5-aminolevulinate synthase: ALAS1 (141964300).
- L-Threonine => 2-Oxobutanoate. L-Threonine <=> 2-Oxobutanoate + Ammonia (R00996, EC 4.3.1.19). Catalysed by threonine dehydratase: 141960894.
- L-Threonine => L-2-Amino-3-oxobutanoic acid. L-Threonine + NAD+ <=> L-2-Amino-3-oxobutanoic acid + NADH + H+ (R01465, EC 1.1.1.103). Catalysed by threonine 3-dehydrogenase: 141955877.
- L-Serine <=> D-Serine (R00589, EC 5.1.1.18). Catalysed by serine racemase: SRR (141968505).
- D-Serine <=> Pyruvate. D-Serine <=> Pyruvate + Ammonia (R00221, EC 4.3.1.18). Catalysed by D-serine ammonia-lyase: 141957195.
- D-Glycerate <=> Hydroxypyruvate. D-Glycerate + NAD+ <=> Hydroxypyruvate + NADH + H+ (R01388, EC 1.1.1.81). Catalysed by glyoxylate/hydroxypyruvate reductase: GRHPR (141973636).
- D-Glycerate <=> Hydroxypyruvate. D-Glycerate + NADP+ <=> Hydroxypyruvate + NADPH + H+ (R01392, EC 1.1.1.79, 1.1.1.81). Catalysed by glyoxylate/hydroxypyruvate reductase: GRHPR.
- D-Glycerate => 2-Phospho-D-glycerate. D-Glycerate + ATP <=> 2-Phospho-D-glycerate + ADP (R08572, EC 2.7.1.165). Catalysed by glycerate 2-kinase: GLYCTK (141964251).
- 2-Phospho-D-glycerate <=> 3-Phospho-D-glycerate (R01518, EC 5.4.2.11). Catalysed by 2,3-bisphosphoglycerate-dependent phosphoglycerate mutase: PGAM1 (141961050); bisphosphoglycerate/phosphoglycerate mutase: BPGM (141958999).

[Modules complete in this genome]
- Creatine pathway (M00047)
- Betaine biosynthesis, choline => betaine (M00555)
- Betaine metabolism, animals, betaine => glycine (M00974)
